Membrane Metabolism in Mariniblastus fucicola FC18
Subsystem of EMBL GEMs Mariniblastus fucicola FC18, a genome-scale metabolic model of Mariniblastus fucicola FC18. It holds 12 reactions and 2 genes.
The model file names no subsystems; reactions are grouped by the subsystem or pathway that their identifiers have in BiGG, VMH, KEGG or MetaCyc, so a group may be only a fragment of its pathway.

1. FASm220
   3 H+ + (S)-Methylmalonyl-CoA + 2 NADPH + Arachidic acid => CO2 + CoA + H2O + 2 NADP+ + Methyl behenic acid  (cytosol)
   Genes: WP_075083040.1

2. FASm240
   3 H+ + (S)-Methylmalonyl-CoA + 2 NADPH + Methyl behenic acid => CO2 + CoA + H2O + 2 NADP+ + Dimethyl lignoceric acid  (cytosol)
   Genes: WP_075083040.1

3. FASm260
   3 H+ + (S)-Methylmalonyl-CoA + 2 NADPH + Dimethyl lignoceric acid => CO2 + CoA + H2O + 2 NADP+ + Tri-methyl hexacosanoate  (cytosol)
   Genes: WP_075083040.1

4. FASm280
   3 H+ + (S)-Methylmalonyl-CoA + 2 NADPH + Tri-methyl hexacosanoate => CO2 + CoA + H2O + 2 NADP+ + Tetra-methyl octacosanoate  (cytosol)
   Genes: WP_075083040.1

5. PDIMAS
   2 H+ + 2 Tetra-methyl octacosanoate + Phthiocerol A => 2 H2O + Phthiocerol dimycocerosate A (Mtb)  (cytosol)

6. GGLUCT2
   5 L Glutamyl L alanine => L-Alanine + 5-Oxoproline  (cytosol)

7. PREPTHS
   14 H+ + 2 Malonyl-CoA + 2 (S)-Methylmalonyl-CoA + 10 NADPH + Eicosanoyl-ACP (n-C20:0) => 2 CO2 + 4 CoA + 5 H2O + 10 NADP+ + Phthiocerol precursor bound ACP  (cytosol)

8. PREPHACPH
   H2O + Phthiocerol precursor bound ACP => Acyl carrier protein + H+ + Phthiocerol precursor  (cytosol)

9. PREPTTA
   Acyl carrier protein + Phthiocerol precursor bound coenzyme A <=> CoA + Phthiocerol precursor bound ACP  (cytosol)

10. FACOALPREPH
   ATP + CoA + Phthiocerol precursor => AMP + Diphosphate + Phthiocerol precursor bound coenzyme A  (cytosol)
   Genes: WP_075085935.1

11. PHTHDLS
   H+ + Phthiocerol precursor => CO2 + Phthiodolone  (cytosol)

12. PHTHS
   S-Adenosyl-L-methionine + NADPH + Phthiodolone => S-Adenosyl-L-homocysteine + NADP+ + Phthiocerol A  (cytosol)